Pathways in cancer - Bos indicus (zebu cattle) (part 2 of 2)
KEGG pathway biu05200
Organism: Bos indicus (zebu cattle) (Eukaryotes > Animals > Mammals > Artiodactyla)
Projected from a reference pathway through KEGG orthologs, so not all of it need apply to this organism.

Genes
* PLCB2 (109564927): LOW QUALITY PROTEIN: 1-phosphatidylinositol 4,5-bisphosphate phosphodiesterase beta-2 [K05858; EC 3.1.4.11]
* PRKCA (109573366): protein kinase C alpha type [K02677; EC 2.7.11.13]
* PRKCB (109578560): protein kinase C beta type isoform X1 [K19662; EC 2.7.11.13]
* PRKCG (109572998): protein kinase C gamma type [K19663; EC 2.7.11.13]
* IL2 (109571028): interleukin-2 [K05429]
* IL3 (109561219): interleukin-3 [K04736]
* IL4 (109561213): interleukin-4 [K05430]
* IL5 (109561216): interleukin-5 [K05428]
* IL6 (109558077): interleukin-6 [K05405]
* IL7 (109568650): interleukin-7 [K05431]
* IL12A (109564477): interleukin-12 subunit alpha [K05406]
* IL12B (109561305): interleukin-12 subunit beta [K05425]
* IL13 (109561215): interleukin-13 [K05435]
* IL15 (109571474): interleukin-15 [K05433]
* IL23A (109559359): interleukin-23 subunit alpha [K05426]
* EPO (109578290): erythropoietin [K05437]
* 109562847: interferon alpha-H [K05414]
* 109562638: interferon alpha-G-like [K05414]
* 109562641: LOW QUALITY PROTEIN: interferon alpha-1-like [K05414]
* 109562644: interferon alpha-F [K05414]
* 109562652: interferon alpha-A [K05414]
* 109562656: interferon alpha-H-like [K05414]
* 109562659: interferon alpha-H-like [K05414]
* 109562660: interferon alpha-H-like [K05414]
* 109562665: interferon alpha-B-like [K05414]
* 109562668: interferon alpha-2-like [K05414]
* 109562670: interferon alpha-2-like [K05414]
* 109562673: interferon alpha-3-like [K05414]
* IFNG (109558719): interferon gamma [K04687]
* IL2RA (109567961): interleukin-2 receptor subunit alpha [K05068]
* IL2RB (109559534): interleukin-2 receptor subunit beta [K05069]
* IL2RG (109555190): cytokine receptor common subunit gamma [K05070]
* IL4R (109578521): interleukin-4 receptor subunit alpha isoform X1 [K05071]
* CSF2RB (109559524): cytokine receptor common subunit beta [K04738]
* IL5RA (109575848): interleukin-5 receptor subunit alpha [K05067]
* IL6R (109554138): interleukin-6 receptor subunit alpha [K05055]
* IL6ST (109574817): interleukin-6 receptor subunit beta [K05060]
* IL7R (109575020): interleukin-7 receptor subunit alpha isoform X1 [K05072]
* IL12RB1 (109561420): interleukin-12 receptor subunit beta-1 isoform X1 [K05063]
* IL12RB2 (109556179): interleukin-12 receptor subunit beta-2 [K05064]
* IL15RA (109567895): interleukin-15 receptor subunit alpha isoform X1 [K05074]
* IL23R (109556180): interleukin-23 receptor isoform X1 [K05065]
* EPOR (109561621): erythropoietin receptor isoform X1 [K05079]
* IFNAR1 (109570535): interferon alpha/beta receptor 1 [K05130]
* IFNAR2 (109572614): interferon alpha/beta receptor 2 isoform X1 [K05131]
* IFNGR1 (109563984): interferon gamma receptor 1 [K05132]
* IFNGR2 (109569763): interferon gamma receptor 2 [K05133]
* EML4 (109566017): echinoderm microtubule-associated protein-like 4 isoform X1 [K15420]
* ALK (109565582): ALK tyrosine kinase receptor [K05119; EC 2.7.10.1]
* RASGRP1 (109564913): RAS guanyl-releasing protein 1 isoform X1 [K04350]
* RASGRP2 (109554073): RAS guanyl-releasing protein 2 isoform X1 [K12361]
* 109554125: LOW QUALITY PROTEIN: RAS guanyl-releasing protein 2-like [K12361]
* RASGRP3 (109565967): ras guanyl-releasing protein 3 isoform X1 [K12362]
* RASGRP4 (109571998): RAS guanyl-releasing protein 4 isoform X1 [K12363]
* JAK1 (109556202): LOW QUALITY PROTEIN: tyrosine-protein kinase JAK1 [K11217; EC 2.7.10.2]
* JAK2 (109562906): tyrosine-protein kinase JAK2 isoform X1 [K04447; EC 2.7.10.2]
* JAK3 (109561426): tyrosine-protein kinase JAK3 [K11218; EC 2.7.10.2]
* STAT3 (109573817): signal transducer and activator of transcription 3 isoform X1 [K04692]
* STAT1 (109568771): signal transducer and activator of transcription 1-alpha/beta [K11220]
* STAT2 (109559357): signal transducer and activator of transcription 2 [K11221]
* STAT4 (109575487): signal transducer and activator of transcription 4 [K11222]
* STAT6 (109559334): signal transducer and activator of transcription 6 [K11225]
* VEGFA (109576576): LOW QUALITY PROTEIN: vascular endothelial growth factor A [K05448]
* VEGFB (109554117): vascular endothelial growth factor B [K16858]
* PGF (109565356): placenta growth factor isoform X1 [K16859]
* VEGFD (109555471): vascular endothelial growth factor D isoform X1 [K05449]
* VEGFC (109553526): vascular endothelial growth factor C [K05449]
* TGFA (109565956): protransforming growth factor alpha isoform X1 [K08774]
* EGF (109559983): LOW QUALITY PROTEIN: pro-epidermal growth factor [K04357]
* EGFR (109576048): epidermal growth factor receptor [K04361; EC 2.7.10.1]
* ERBB2 (109573971): LOW QUALITY PROTEIN: receptor tyrosine-protein kinase erbB-2 [K05083; EC 2.7.10.1]
* PDGFA (109578611): platelet-derived growth factor subunit A isoform X1 [K04359]
* 109558630: LOW QUALITY PROTEIN: platelet-derived growth factor subunit B-like [K17386]
* PDGFB (109559825): platelet-derived growth factor subunit B isoform X1 [K17386]
* PDGFRA (109560475): platelet-derived growth factor receptor alpha [K04363; EC 2.7.10.1]
* PDGFRB (109562197): platelet-derived growth factor receptor beta isoform X1 [K05089; EC 2.7.10.1]
* IGF1 (109559448): insulin-like growth factor I isoform X1 [K05459]
* IGF2 (109554335): insulin-like growth factor II isoform X1 [K13769]
* IGF1R (109575129): insulin-like growth factor 1 receptor [K05087; EC 2.7.10.1]
* KITLG (109558333): kit ligand [K05461]
* KIT (109560477): mast/stem cell growth factor receptor Kit isoform X1 [K05091; EC 2.7.10.1]
* FLT3LG (109572992): fms-related tyrosine kinase 3 ligand isoform X1 [K05454]
* FLT3 (109567013): receptor-type tyrosine-protein kinase FLT3 [K05092; EC 2.7.10.1]
* HGF (109557878): hepatocyte growth factor [K05460]
* MET (109557411): LOW QUALITY PROTEIN: hepatocyte growth factor receptor [K05099; EC 2.7.10.1]
* FGF1 (109562156): fibroblast growth factor 1 isoform X1 [K18496]
* FGF2 (109570879): LOW QUALITY PROTEIN: fibroblast growth factor 2 [K18497]
* FGF7 (109565142): fibroblast growth factor 7 [K04358]
* FGF3 (109554256): fibroblast growth factor 4-like [K04358]
* FGF20 (109553379): fibroblast growth factor 20 [K04358]
* FGF8 (109579084): fibroblast growth factor 8 [K04358]
* FGF9 (109567047): fibroblast growth factor 9 [K04358]
* FGF18 (109575026): fibroblast growth factor 18 [K04358]
* FGF10 (109575038): fibroblast growth factor 10 [K04358]
* FGF16 (109555562): fibroblast growth factor 16 [K04358]
* FGF6 (109559742): fibroblast growth factor 6 [K04358]
* FGF22 (109561058): fibroblast growth factor 22 [K04358]
* FGF19 (109554150): fibroblast growth factor 19 [K22603]
* FGF21 (109572074): fibroblast growth factor 21 [K22429]
* FGF23 (109559743): fibroblast growth factor 23 [K22428]
* FGFR1 (109553304): fibroblast growth factor receptor 1 isoform X1 [K04362; EC 2.7.10.1]
* FGFR2 (109553142): fibroblast growth factor receptor 2 isoform X1 [K05093; EC 2.7.10.1]
* FGFR3 (109560724): fibroblast growth factor receptor 3 isoform X1 [K05094; EC 2.7.10.1]
* FGFR4 (109561893): fibroblast growth factor receptor 4 isoform X1 [K05095; EC 2.7.10.1]
* GRB2 (109574040): growth factor receptor-bound protein 2 [K04364]
* SOS1 (109566002): son of sevenless homolog 1 isoform X1 [K03099]
* SOS2 (109564346): son of sevenless homolog 2 [K03099]
* 109560940: GTPase HRas-like [K02833]
* KRAS (109559581): GTPase KRas isoform X1 [K07827]
* NRAS (109555890): GTPase NRas [K07828]
* ARAF (109555027): serine/threonine-protein kinase A-Raf isoform X1 [K08845; EC 2.7.11.1]
* BRAF (109557698): serine/threonine-protein kinase B-raf isoform X1 [K04365; EC 2.7.11.1]
* RAF1 (109576053): LOW QUALITY PROTEIN: RAF proto-oncogene serine/threonine-protein kinase [K04366; EC 2.7.11.1]
* MAP2K1 (109564697): dual specificity mitogen-activated protein kinase kinase 1 isoform X1 [K04368; EC 2.7.12.2]
* MAP2K2 (109561751): dual specificity mitogen-activated protein kinase kinase 2 [K04369; EC 2.7.12.2]
* MAPK3 (109578667): mitogen-activated protein kinase 3 [K04371; EC 2.7.11.24]
* MAPK1 (109570973): mitogen-activated protein kinase 1 [K04371; EC 2.7.11.24]
* JUN (109556235): transcription factor AP-1 [K04448]
* FOS (109565363): proto-oncogene c-Fos [K04379]
* ETS1 (109554352): protein C-ets-1 isoform X1 [K02678]
* 109569224: interstitial collagenase [K01388; EC 3.4.24.7]
* 109569225: interstitial collagenase-like [K01388; EC 3.4.24.7]
* MMP2 (109572595): 72 kDa type IV collagenase [K01398; EC 3.4.24.24]
* MMP9 (109567506): matrix metalloproteinase-9 [K01403; EC 3.4.24.35]
* 109560575: C-X-C motif chemokine 15-like isoform X1 [K10030]
* CXCL8 (109560570): interleukin-8 [K10030]
* CDK4 (109559308): cyclin-dependent kinase 4 [K02089; EC 2.7.11.22]
* RPS6KA5 (109565420): ribosomal protein S6 kinase alpha-5 isoform X1 [K04445; EC 2.7.11.1]
* RET (109553788): LOW QUALITY PROTEIN: proto-oncogene tyrosine-protein kinase receptor Ret [K05126; EC 2.7.10.1]
* CCDC6 (109553746): coiled-coil domain-containing protein 6 [K09288]
* NCOA4 (109553707): nuclear receptor coactivator 4 isoform X1 [K09289]
* NTRK1 (109556725): high affinity nerve growth factor receptor [K03176; EC 2.7.10.1]
* TPM3 (109554330): tropomyosin alpha-3 chain isoform X1 [K09290]
* TPR (109570337): nucleoprotein TPR [K09291]
* TFG (109567003): protein TFG isoform X1 [K09292]
* RASSF1 (109576291): ras association domain-containing protein 1 [K09850]
* RASSF5 (109570657): ras association domain-containing protein 5 isoform X1 [K08015]
* STK4 (109567475): serine/threonine-protein kinase 4 [K04411]
* DAPK2 (109565051): death-associated protein kinase 2 isoform X1 [K08803; EC 2.7.11.1]
* DAPK3 (109561757): death-associated protein kinase 3 [K08803; EC 2.7.11.1]
* DAPK1 (109563229): death-associated protein kinase 1 [K08803; EC 2.7.11.1]
* PLCG1 (109567698): 1-phosphatidylinositol 4,5-bisphosphate phosphodiesterase gamma-1 [K01116; EC 3.1.4.11]
* PLCG2 (109572707): 1-phosphatidylinositol 4,5-bisphosphate phosphodiesterase gamma-2 isoform X1 [K05859; EC 3.1.4.11]
* ELK1 (109555031): ETS domain-containing protein Elk-1 isoform X1 [K04375]
* CALM1 (109565417): calmodulin [K02183]
* 109575003: calmodulin-alpha-like [K02183]
* CALM2 (109566056): calmodulin [K02183]
* 109568081: calmodulin-like [K02183]
* CALML6 (109570679): LOW QUALITY PROTEIN: calmodulin-like protein 6 [K02183]
* CALM3 (109572535): calmodulin isoform X1 [K02183]
* CALML4 (109564712): calmodulin-like protein 4 isoform X1 [K02183]
* CAMK2G (109553698): calcium/calmodulin-dependent protein kinase type II subunit gamma isoform X1 [K04515; EC 2.7.11.17]
* CAMK2D (109560236): calcium/calmodulin-dependent protein kinase type II subunit delta isoform X1 [K04515; EC 2.7.11.17]
* CAMK2B (109557541): calcium/calmodulin-dependent protein kinase type II subunit beta isoform X1 [K04515; EC 2.7.11.17]
* CAMK2A (109562200): calcium/calmodulin-dependent protein kinase type II subunit alpha [K04515; EC 2.7.11.17]
* RALGDS (109565671): ral guanine nucleotide dissociation stimulator [K08732]
* RALGDS (109565672): ral guanine nucleotide dissociation stimulator [K08732]
* RALA (109557564): ras-related protein Ral-A [K07834]
* RALB (109568603): ras-related protein Ral-B [K07835]
* RALBP1 (109577855): ralA-binding protein 1 [K08773]
* CDC42 (109574100): cell division control protein 42 homolog [K04393]
* RAC1 (109578192): ras-related C3 botulinum toxin substrate 1 [K04392]
* RAC2 (109559531): ras-related C3 botulinum toxin substrate 2 [K07860]
* RAC3 (109574290): ras-related C3 botulinum toxin substrate 3 [K07861]
* PLD2 (109574235): phospholipase D2 [K01115; EC 3.1.4.4]
* PLD1 (109558091): phospholipase D1 isoform X1 [K01115; EC 3.1.4.4]
* MAPK9 (109561331): mitogen-activated protein kinase 9 isoform X1 [K04440; EC 2.7.11.24]
* MAPK10 (109560650): mitogen-activated protein kinase 10 isoform X1 [K04440; EC 2.7.11.24]
* MAPK8 (109553773): mitogen-activated protein kinase 8 isoform X1 [K04440; EC 2.7.11.24]
* PAX8 (109566138): paired box protein Pax-8 isoform X1 [K09293]
* PPARG (109576385): peroxisome proliferator-activated receptor gamma isoform X1 [K08530]
* RXRA (109566619): retinoic acid receptor RXR-alpha [K08524]
* RXRB (109576548): retinoic acid receptor RXR-beta [K08525]
* RXRG (109577828): retinoic acid receptor RXR-gamma isoform X1 [K08526]
* ESR2 (109565239): estrogen receptor beta [K08551]
* NCOA1 (109566334): nuclear receptor coactivator 1 isoform X1 [K09101; EC 2.3.1.48]
* NCOA3 (109567523): nuclear receptor coactivator 3 isoform X1 [K11256; EC 2.3.1.48]
* SP1 (109559035): transcription factor Sp1 isoform X1 [K04684]
* PPARD (109577192): peroxisome proliferator-activated receptor delta isoform X1 [K04504]
* JUP (109574086): junction plakoglobin [K10056]
* ZBTB16 (109569240): zinc finger and BTB domain-containing protein 16 [K10055]
* RARA (109574115): retinoic acid receptor alpha isoform X1 [K08527]
* CCNA2 (109560207): cyclin-A2 [K06627]
* CCNA1 (109566776): cyclin-A1 [K06627]
* PML (109575524): protein PML isoform X1 [K10054; EC 2.3.2.-]
* RUNX1 (109561422): runt-related transcription factor 1 [K08367]
* RUNX1T1 (109568483): protein CBFA2T1 isoform X1 [K10053]
* SPI1 (109569922): transcription factor PU.1 isoform X1 [K09438]
* 109568669: LOW QUALITY PROTEIN: granulocyte-macrophage colony-stimulating factor receptor subunit alpha-like [K05066]
* CSF3R (109556495): granulocyte colony-stimulating factor receptor isoform X1 [K05061]
* CSF1R (109562194): macrophage colony-stimulating factor 1 receptor [K05090; EC 2.7.10.1]
* 109562627: cyclin-dependent kinase inhibitor 2A [K06621]
* E2F1 (109567683): transcription factor E2F1 [K17454]
* E2F2 (109576116): transcription factor E2F2 [K09389]
* E2F3 (109577245): transcription factor E2F3 [K06620]
* MAX (109565255): protein max isoform X1 [K04453]
* ZBTB17 (109570298): zinc finger and BTB domain-containing protein 17 [K10500]
* CDKN2B (109562837): cyclin-dependent kinase 4 inhibitor B [K04685]
* CDK6 (109558203): cyclin-dependent kinase 6 isoform X1 [K02091; EC 2.7.11.22]
* CCND2 (109559745): G1/S-specific cyclin-D2 [K10151]
* CCND3 (109577151): G1/S-specific cyclin-D3 isoform X1 [K10152]
* CKS1B (109553981): cyclin-dependent kinases regulatory subunit 1 [K02219]
* CKS2 (109563287): cyclin-dependent kinases regulatory subunit 2 [K02219]
* SKP1 (109562016): S-phase kinase-associated protein 1 [K03094]
* CUL1 (109557757): LOW QUALITY PROTEIN: cullin-1 [K03347]
* RBX1 (109559850): E3 ubiquitin-protein ligase RBX1 [K03868; EC 2.3.2.32]
* SKP2 (109574865): S-phase kinase-associated protein 2 isoform X1 [K03875]
* 109579088: S-phase kinase-associated protein 2-like [K03875]
* CDK2 (109559386): cyclin-dependent kinase 2 isoform X1 [K02206; EC 2.7.11.22]
* CCNE2 (109568476): G1/S-specific cyclin-E2 [K06626]
* CCNE1 (109572914): G1/S-specific cyclin-E1 isoform X1 [K06626]
* RB1 (109566987): retinoblastoma-associated protein [K06618]
* GADD45B (109561788): growth arrest and DNA damage-inducible protein GADD45 beta [K04402]
* GADD45A (109556176): growth arrest and DNA damage-inducible protein GADD45 alpha [K04402]
* GADD45G (109563283): growth arrest and DNA damage-inducible protein GADD45 gamma [K04402]
* BAX (109571977): apoptosis regulator BAX [K02159]
* BAX (109571778): apoptosis regulator BAX [K02159]
* BAK1 (109577301): bcl-2 homologous antagonist/killer [K14021]
* DDB2 (109569541): DNA damage-binding protein 2 isoform X1 [K10140]
* POLK (109564642): DNA polymerase kappa isoform X1 [K03511; EC 2.7.7.7]
* TERT (109575079): telomerase reverse transcriptase [K11126; EC 2.7.7.49]
* MITF (109576163): microphthalmia-associated transcription factor isoform X1 [K09455]
* TGFB1 (109572866): transforming growth factor beta-1 [K13375]
* TGFB2 (109570509): transforming growth factor beta-2 isoform X1 [K13376]
* TGFB3 (109565371): transforming growth factor beta-3 [K13377]
* TGFBR1 (109563078): TGF-beta receptor type-1 [K04674; EC 2.7.11.30]
* TGFBR2 (109576148): TGF-beta receptor type-2 [K04388; EC 2.7.11.30]
* SMAD3 (109564704): mothers against decapentaplegic homolog 3 [K23605]
* SMAD4 (109577834): mothers against decapentaplegic homolog 4 [K04501]
* MECOM (109558403): MDS1 and EVI1 complex locus protein EVI1 isoform X1 [K04462; EC 2.1.1.367]
* CTBP2 (109579110): C-terminal-binding protein 2 isoform X1 [K04496; EC 1.1.1.428]
* CTBP1 (109560714): C-terminal-binding protein 1 [K04496; EC 1.1.1.428]
* HDAC1 (109572356): histone deacetylase 1 isoform X1 [K06067; EC 3.5.1.98]
* HDAC2 (109563503): histone deacetylase 2 [K06067; EC 3.5.1.98]
* MLH1 (109575944): DNA mismatch repair protein Mlh1 isoform X1 [K08734]
* MSH2 (109566059): LOW QUALITY PROTEIN: DNA mismatch repair protein Msh2 [K08735]
* MSH3 (109562288): DNA mismatch repair protein Msh3 isoform X1 [K08736]
* MSH6 (109566061): DNA mismatch repair protein Msh6 [K08737]
* BRCA2 (109566792): breast cancer type 2 susceptibility protein [K08775]
* RAD51 (109564943): DNA repair protein RAD51 homolog 1 [K04482]
* 109570480: tumor necrosis factor ligand superfamily member 6 [K04389]
* FASLG (109570785): tumor necrosis factor ligand superfamily member 6 [K04389]
* FAS (109579171): tumor necrosis factor receptor superfamily member 6 [K04390]
* FADD (109554562): FAS-associated death domain protein [K02373]
* CASP8 (109569521): caspase-8 [K04398; EC 3.4.22.61]
* BID (109559782): BH3 interacting domain death agonist [K04726]
* 109559783: BH3 interacting domain death agonist [K04726]
* PMAIP1 (109577992): phorbol-12-myristate-13-acetate-induced protein 1 [K10131]
* BBC3 (109571765): bcl-2-binding component 3 [K10132]
* BCL2L11 (109565710): bcl-2-like protein 11 isoform X1 [K16341]
* 109566483: cytochrome c [K08738]
* 109566484: cytochrome c [K08738]
* CYCS (109557512): cytochrome c [K08738]
* APAF1 (109559418): LOW QUALITY PROTEIN: apoptotic protease-activating factor 1 [K02084]
* CASP7 (109553157): caspase-7 [K04397; EC 3.4.22.60]
* KEAP1 (109561590): kelch-like ECH-associated protein 1 [K10456]
* NFE2L2 (109566139): nuclear factor erythroid 2-related factor 2 isoform X1 [K05638]
* HMOX1 (109559493): heme oxygenase 1 [K00510; EC 1.14.14.18]
* NQO1 (109572855): NAD(P)H dehydrogenase [quinone] 1 [K00355; EC 1.6.5.2]
* MGST3 (109577820): microsomal glutathione S-transferase 3 [K00799; EC 2.5.1.18]
* MGST2 (109571408): microsomal glutathione S-transferase 2 isoform X1 [K00799; EC 2.5.1.18]
* 109553169: glutathione S-transferase omega-1-like [K00799; EC 2.5.1.18]
* 109571321: glutathione S-transferase theta-3-like [K00799; EC 2.5.1.18]
* 109571322: glutathione S-transferase theta-1 isoform X1 [K00799; EC 2.5.1.18]
* GSTM3 (109556786): glutathione S-transferase Mu 3 [K00799; EC 2.5.1.18]
* 109570966: glutathione S-transferase theta-1-like [K00799; EC 2.5.1.18]
* 109555963: glutathione S-transferase Mu 1 [K00799; EC 2.5.1.18]
* 109555964: glutathione S-transferase Mu 1-like [K00799; EC 2.5.1.18]
* 109555966: glutathione S-transferase Mu 1 isoform X1 [K00799; EC 2.5.1.18]
* 109555967: glutathione S-transferase Mu 1-like [K00799; EC 2.5.1.18]
* 109555968: glutathione S-transferase Mu 1-like isoform X1 [K00799; EC 2.5.1.18]
* 109577202: glutathione S-transferase A2 [K00799; EC 2.5.1.18]
* 109577203: glutathione S-transferase A1 [K00799; EC 2.5.1.18]
* GSTO2 (109553212): glutathione S-transferase omega-2 [K00799; EC 2.5.1.18]
* 109553219: glutathione S-transferase omega-1-like [K00799; EC 2.5.1.18]
* GSTO1 (109553089): glutathione S-transferase omega-1-like isoform X1 [K00799; EC 2.5.1.18]
* MGST1 (109559614): microsomal glutathione S-transferase 1 [K00799; EC 2.5.1.18]
* 109577442: glutathione S-transferase A1-like isoform X1 [K00799; EC 2.5.1.18]
* 109577229: glutathione S-transferase A4 isoform X1 [K00799; EC 2.5.1.18]
* 109577230: glutathione S-transferase A4-like [K00799; EC 2.5.1.18]
* 109571547: glutathione S-transferase theta-4 isoform X1 [K00799; EC 2.5.1.18]
* 109554615: glutathione S-transferase P [K23790; EC 2.5.1.18]
* GSTP1 (109554614): glutathione S-transferase P isoform X1 [K23790; EC 2.5.1.18]
* TXNRD1 (109559462): thioredoxin reductase 1, cytoplasmic isoform X1 [K22182; EC 1.8.1.9]
* TXNRD2 (109571418): LOW QUALITY PROTEIN: thioredoxin reductase 2, mitochondrial [K22182; EC 1.8.1.9]
* TXNRD3 (109556625): thioredoxin reductase 3 [K22182; EC 1.8.1.9]
* VHL (109576248): von Hippel-Lindau disease tumor suppressor [K03871]
* 109558726: LOW QUALITY PROTEIN: transcription elongation factor B polypeptide 1-like [K03872]
* ELOB (109578275): transcription elongation factor B polypeptide 2 [K03873]
* CUL2 (109567917): cullin-2 [K03870]
* EGLN2 (109572227): egl nine homolog 2 isoform X1 [K09592; EC 1.14.11.29]
* EGLN3 (109575537): egl nine homolog 3 [K09592; EC 1.14.11.29]
* FH (109570574): fumarate hydratase, mitochondrial [K01679; EC 4.2.1.2]
* HIF1A (109565231): hypoxia-inducible factor 1-alpha [K08268]
* EPAS1 (109566045): endothelial PAS domain-containing protein 1 isoform X1 [K09095]
* ARNT (109555321): aryl hydrocarbon receptor nuclear translocator isoform X1 [K09097]
* ARNT2 (109575633): aryl hydrocarbon receptor nuclear translocator 2 isoform X1 [K15589]
* CREBBP (109578349): CREB-binding protein [K04498; EC 2.3.1.48]
* EP300 (109559852): LOW QUALITY PROTEIN: histone acetyltransferase p300 [K04498; EC 2.3.1.48]
* SLC2A1 (109556419): solute carrier family 2, facilitated glucose transporter member 1 isoform X1 [K07299]
* JAG1 (109567857): protein jagged-1 isoform X1 [K06052]
* DLL3 (109572127): delta-like protein 3 [K06051]
* DLL1 (109564135): delta-like protein 1 [K06051]
* DLL4 (109564955): delta-like protein 4 [K06051]
* NOTCH1 (109565681): LOW QUALITY PROTEIN: neurogenic locus notch homolog protein 1 [K02599]
* NOTCH2 (109555853): neurogenic locus notch homolog protein 2 isoform X1 [K20994]
* NOTCH3 (109561483): LOW QUALITY PROTEIN: neurogenic locus notch homolog protein 3 [K20995]
* NOTCH4 (109577271): neurogenic locus notch homolog protein 4 [K20996]
* HES1 (109556511): transcription factor HES-1 [K06054]
* HEY2 (109563755): hairy/enhancer-of-split related with YRPW motif protein 2 [K09091]
* HEY1 (109568625): hairy/enhancer-of-split related with YRPW motif protein 1 [K09091]
* HEYL (109556463): hairy/enhancer-of-split related with YRPW motif-like protein isoform X1 [K09091]
* FLT4 (109561327): vascular endothelial growth factor receptor 3 isoform X1 [K05097; EC 2.7.10.1]
* PTCH1 (109563237): protein patched homolog 1 [K06225]
* SMO (109557614): smoothened homolog isoform X1 [K06226]
* KIF7 (109575162): kinesin-like protein KIF7 [K18806]
* SUFU (109579160): suppressor of fused homolog isoform X1 [K06229]
* GLI1 (109559320): zinc finger protein GLI1 [K16797]
* GLI2 (109568632): zinc finger protein GLI2 [K16798]
* GLI3 (109557558): transcriptional activator GLI3 [K06230]
* BMP2 (109567176): bone morphogenetic protein 2 [K21283]
* BMP4 (109565174): bone morphogenetic protein 4 isoform X1 [K04662]
* HHIP (109570862): hedgehog-interacting protein [K06231]
* PTCH2 (109556373): protein patched homolog 2 isoform X1 [K11101]
* AR (109555209): androgen receptor [K08557]
* HSP90AA1 (109575457): heat shock protein HSP 90-alpha [K04079]
* HSP90AB1 (109577125): heat shock protein HSP 90-beta [K04079]
* HSP90B1 (109559454): endoplasmin [K09487]

Compounds on the reference map, across all species
Hydrogen peroxide; DNA; Calcium cation; Fumarate; (S)-Malate; Diacylglycerol; Cholesterol; Androstenedione; Progesterone; Phosphatidate; Nitric oxide; Testosterone; 3',5'-Cyclic AMP; Prostaglandin E2; 1-Acyl-sn-glycerol 3-phosphate; Superoxide; Cortisol; Cortisone; Retinoate; Estradiol-17beta; Dehydroepiandrosterone; D-myo-Inositol 1,4,5-trisphosphate; Acrolein; Dihydrotestosterone; Phosphatidylinositol-3,4,5-trisphosphate; Flutamide; 9-cis-Retinoic acid; 2-Amino-1-methyl-6-phenylimidazo[4,5-b]pyridine; Hydroxyl radical; Hydroperoxyl radical; 4-Hydroxynonenal

Related pathways
* PPAR signaling pathway; MAPK signaling pathway; Calcium signaling pathway; cAMP signaling pathway; Cytokine-cytokine receptor interaction; HIF-1 signaling pathway; Cell cycle; p53 signaling pathway; mTOR signaling pathway; PI3K-Akt signaling pathway; Apoptosis; Wnt signaling pathway; Notch signaling pathway; Hedgehog signaling pathway; TGF-beta signaling pathway; VEGF signaling pathway; Focal adhesion; ECM-receptor interaction; Adherens junction; JAK-STAT signaling pathway; Estrogen signaling pathway
